Histidine metabolism in Leclercia adecarboxylata ATCC 23216 NBRC 102595
Subsystem of AGORA2 Leclercia adecarboxylata ATCC 23216 NBRC 102595, a genome-scale metabolic model of Leclercia adecarboxylata ATCC 23216 NBRC 102595, version 2.01. It holds 16 reactions and 20 genes.
Reactions are grouped by the subsystem they have in other AGORA2 strains.

- ATP + 5-Phospho-alpha-D-ribose 1-diphosphate -> Diphosphate + 1-(5-Phosphoribosyl)-ATP in the cytoplasm. ATP phosphoribosyltransferase (EC 2.4.2.17), encoded by GLAD_RS18775.
- H2O + 1-(5-Phosphoribosyl)-ATP -> H+ + Diphosphate + 1-(5-Phosphoribosyl)-AMP in the cytoplasm. phosphoribosyl-ATP pyrophosphatase (EC 3.6.1.31), encoded by GLAD_RS18740 and GLAD_RS18740.
- H2O + 1-(5-Phosphoribosyl)-AMP -> 1-(5-Phosphoribosyl)-5-[(5-phosphoribosylamino)methylideneamino]imidazole-4-carboxamide in the cytoplasm. phosphoribosyl-AMP cyclohydrolase (EC 3.5.4.19), encoded by GLAD_RS18740 and GLAD_RS18740.
- 1-(5-Phosphoribosyl)-5-[(5-phosphoribosylamino)methylideneamino]imidazole-4-carboxamide <-> 5-[(5-phospho-1-deoxyribulos-1-ylamino)methylideneamino]-1-(5-phosphoribosyl)imidazole-4-carboxamide in the cytoplasm. 1-(5-phosphoribosyl)-5-[(5-phosphoribosylamino)methylideneamino)imidazole-4-carboxamide isomerase (EC 5.3.1.16), encoded by GLAD_RS18750.
- L-glutamine + 5-[(5-phospho-1-deoxyribulos-1-ylamino)methylideneamino]-1-(5-phosphoribosyl)imidazole-4-carboxamide -> 5-Amino-1-(5-Phospho-D-ribosyl)imidazole-4-carboxamide + D-erythro-1-(Imidazol-4-yl)glycerol 3-phosphate + L-glutamate + H+ in the cytoplasm. Imidazole-glycerol-3-phosphate synthase (EC 2.4.2.-), encoded by GLAD_RS18745 and GLAD_RS18755.
- D-erythro-1-(Imidazol-4-yl)glycerol 3-phosphate -> H2O + 3-(Imidazol-4-yl)-2-oxopropyl phosphate in the cytoplasm. imidazoleglycerol-phosphate dehydratase (EC 4.2.1.19), encoded by GLAD_RS18760.
- 2-Oxoglutarate + L-Histidinol phosphate <-> L-glutamate + 3-(Imidazol-4-yl)-2-oxopropyl phosphate in the cytoplasm. Histidinol-phosphate aminotransferase (EC 2.6.1.9), encoded by unknown gene and GLAD_RS18765.
- H2O + L-Histidinol phosphate -> L-Histidinol + phosphate in the cytoplasm. histidinol-phosphatase (EC 3.1.3.15), encoded by GLAD_RS18760.
- L-Histidinol + NAD+ <-> H+ + L-Histidinal + NADH in the cytoplasm. L-histidinol:NAD+ oxidoreductase, encoded by GLAD_RS02025 or GLAD_RS18770.
- H2O + L-Histidinal + NAD+ -> 2 H+ + L-histidine + NADH in the cytoplasm. L-histidinal:NAD+ oxidoreductase, encoded by GLAD_RS02025 or GLAD_RS18770.
- L-histidine -> Ammonium + Urocanate in the cytoplasm. Histidase (EC 4.3.1.3), encoded by GLAD_RS04875.
- H2O + Urocanate -> 4-Imidazolone-5-propanoate in the cytoplasm. Urocanase (EC 4.2.1.49), encoded by GLAD_RS04880.
- 4-Imidazolone-5-propanoate + H2O -> N-Formimidoyl-L-glutamate + H+ in the cytoplasm. Imidazolonepropionase (EC 3.5.2.7), encoded by GLAD_RS04895.
- N-Formimidoyl-L-glutamate + H2O + H+ -> Formamide + L-glutamate in the cytoplasm. formimidoylglutamase (EC 3.5.3.8), encoded by GLAD_RS04890.
- H2O + imidazole-4-acetaldehyde + NAD+ -> 2 H+ + imidazol-4-ylacetate + NADH in the cytoplasm. Imidazole Acetaldeyde Dehydrogenase (EC 1.2.1.3), encoded by GLAD_RS07685 or GLAD_RS0123420 or GLAD_RS08385 or GLAD_RS06715.
- H2O + Indole-3-acetamide -> indole-3-acetate + Ammonium in the cytoplasm. iad[c] amidohydrolase (EC 3.5.1.4), encoded by GLAD_RS06985 or GLAD_RS05435 or GLAD_RS00665.

Genes: GLAD_RS18775, GLAD_RS04890, GLAD_RS04875, GLAD_RS02025, GLAD_RS18770, GLAD_RS18760, GLAD_RS18765, GLAD_RS18745, GLAD_RS18755, GLAD_RS07685, GLAD_RS0123420, GLAD_RS08385, GLAD_RS06715, GLAD_RS06985, GLAD_RS05435, GLAD_RS00665, GLAD_RS04895, GLAD_RS18740, GLAD_RS18750, GLAD_RS04880